UMP biosynthesis via salvage pathway in Methanothermobacter defluvii

Class: Pyrimidine metabolism. Proteins placed by automatic annotation (unreviewed entries).

Sub-pathway: UMP from uracil
Step 1 of 1: uracil phosphoribosyltransferase (EC 2.4.2.9). Genes: upp (C7452_0265, A0A371NCW4)
  UMP + diphosphate = 5-phospho-alpha-D-ribose 1-diphosphate + uracil [RHEA:13017]
